IMP biosynthesis via de novo pathway in Rhodovarius crocodyli

Class: Purine metabolism. Proteins placed by automatic annotation (unreviewed entries).

Sub-pathway: IMP from 5-formamido-1-(5-phospho-D-ribosyl)imidazole-4-carboxamide
Step 1 of 1: IMP cyclohydrolase (EC 3.5.4.10); phosphoribosylaminoimidazolecarboxamide formyltransferase (EC 2.1.2.3). Genes: purH (EOD42_02735, A0A437MN18)
  IMP + H2O = 5-formamido-1-(5-phospho-D-ribosyl)imidazole-4-carboxamide [RHEA:18445]
  (6R)-10-formyltetrahydrofolate + 5-amino-1-(5-phospho-beta-D-ribosyl)imidazole-4-carboxamide = 5-formamido-1-(5-phospho-D-ribosyl)imidazole-4-carboxamide + (6S)-5,6,7,8-tetrahydrofolate [RHEA:22192]

Sub-pathway: N(1)-(5-phospho-D-ribosyl)glycinamide from 5-phospho-alpha-D-ribose 1-diphosphate
Step 1 of 2: amidophosphoribosyltransferase (EC 2.4.2.14). Genes: purF (EOD42_01285, A0A437MMC5)
  5-phospho-beta-D-ribosylamine + L-glutamate + diphosphate = 5-phospho-alpha-D-ribose 1-diphosphate + L-glutamine + H2O [RHEA:14905]
Step 2 of 2: phosphoribosylamine--glycine ligase (EC 6.3.4.13). Genes: purD (EOD42_20135, A0A437M3J9)
  5-phospho-beta-D-ribosylamine + glycine + ATP = N(1)-(5-phospho-beta-D-ribosyl)glycinamide + ADP + phosphate + H(+) [RHEA:17453]

Sub-pathway: N(2)-formyl-N(1)-(5-phospho-D-ribosyl)glycinamide from N(1)-(5-phospho-D-ribosyl)glycinamide (10-formyl THF route)
Step 1 of 1: phosphoribosylglycinamide formyltransferase 1 (EC 2.1.2.2). Genes: purN (EOD42_10155, A0A437MGI6)
  N(1)-(5-phospho-beta-D-ribosyl)glycinamide + (6R)-10-formyltetrahydrofolate = N(2)-formyl-N(1)-(5-phospho-beta-D-ribosyl)glycinamide + (6S)-5,6,7,8-tetrahydrofolate + H(+) [RHEA:15053]

Sub-pathway: 5-amino-1-(5-phospho-D-ribosyl)imidazole from N(2)-formyl-N(1)-(5-phospho-D-ribosyl)glycinamide
Step 1 of 2: phosphoribosylformylglycinamidine synthase (EC 6.3.5.3). Genes: purS (EOD42_24685, A0A437LX49), purL (EOD42_13445, A0A437MEM3)
  N(2)-formyl-N(1)-(5-phospho-beta-D-ribosyl)glycinamide + L-glutamine + ATP + H2O = 2-formamido-N(1)-(5-O-phospho-beta-D-ribosyl)acetamidine + L-glutamate + ADP + phosphate + H(+) [RHEA:17129]
Step 1 of 2: phosphoribosylformylglycinamidine synthase (EC 6.3.5.3); glutaminase (EC 3.5.1.2). Genes: purQ (EOD42_24670, A0A437LX60)
  N(2)-formyl-N(1)-(5-phospho-beta-D-ribosyl)glycinamide + L-glutamine + ATP + H2O = 2-formamido-N(1)-(5-O-phospho-beta-D-ribosyl)acetamidine + L-glutamate + ADP + phosphate + H(+) [RHEA:17129]
  L-glutamine + H2O = L-glutamate + NH4(+) [RHEA:15889]
Step 2 of 2: phosphoribosylformylglycinamidine cyclo-ligase (EC 6.3.3.1). Genes: purM (EOD42_10160, A0A437MHL3)
  2-formamido-N(1)-(5-O-phospho-beta-D-ribosyl)acetamidine + ATP = 5-amino-1-(5-phospho-beta-D-ribosyl)imidazole + ADP + phosphate + H(+) [RHEA:23032]

Sub-pathway: 5-amino-1-(5-phospho-D-ribosyl)imidazole-4-carboxylate from 5-amino-1-(5-phospho-D-ribosyl)imidazole (N5-CAIR route)
Step 1 of 2: 5-(carboxyamino)imidazole ribonucleotide synthase (EC 6.3.4.18). Genes: purK (EOD42_03280, A0A437MNE6)
  5-amino-1-(5-phospho-beta-D-ribosyl)imidazole + hydrogencarbonate + ATP = 5-carboxyamino-1-(5-phospho-D-ribosyl)imidazole + ADP + phosphate + 2 H(+) [RHEA:19317]
Step 2 of 2: 5-(carboxyamino)imidazole ribonucleotide mutase (EC 5.4.99.18). Genes: purE (EOD42_03275, A0A437MPV2)
  5-carboxyamino-1-(5-phospho-D-ribosyl)imidazole + H(+) = 5-amino-1-(5-phospho-D-ribosyl)imidazole-4-carboxylate [RHEA:13193]

Sub-pathway: 5-amino-1-(5-phospho-D-ribosyl)imidazole-4-carboxamide from 5-amino-1-(5-phospho-D-ribosyl)imidazole-4-carboxylate
Step 1 of 2: phosphoribosylaminoimidazolesuccinocarboxamide synthase (EC 6.3.2.6). Genes: purC (EOD42_24690, A0A437LX63)
  5-amino-1-(5-phospho-D-ribosyl)imidazole-4-carboxylate + L-aspartate + ATP = (2S)-2-[5-amino-1-(5-phospho-beta-D-ribosyl)imidazole-4-carboxamido]succinate + ADP + phosphate + 2 H(+) [RHEA:22628]
Step 2 of 2: adenylosuccinate lyase (EC 4.3.2.2). Genes: EOD42_24705 (A0A437LX55)
  N(6)-(1,2-dicarboxyethyl)-AMP = fumarate + AMP [RHEA:16853]
  (2S)-2-[5-amino-1-(5-phospho-beta-D-ribosyl)imidazole-4-carboxamido]succinate = 5-amino-1-(5-phospho-beta-D-ribosyl)imidazole-4-carboxamide + fumarate [RHEA:23920]

Sub-pathway: formate from 10-formyl-5,6,7,8-tetrahydrofolate
Step 1 of 1: formyltetrahydrofolate deformylase (EC 3.5.1.10). Genes: purU (EOD42_12830, A0A437MEE0)
  (6R)-10-formyltetrahydrofolate + H2O = (6S)-5,6,7,8-tetrahydrofolate + formate + H(+) [RHEA:19833]
